Organism: Lysobacter daejeonensis GH1-9. Proteins placed by automatic annotation (unreviewed entries).

Member: anhydro-N-acetylmuramic acid kinase (EC 2.7.1.170). Genes: anmK (N800_05785, A0A0A0EUP9)
  1,6-anhydro-N-acetyl-beta-muramate + ATP + H2O = N-acetyl-D-muramate 6-phosphate + ADP + H(+) [RHEA:24952]

Pathway: 1,6-anhydro-N-acetylmuramate degradation (amino-sugar metabolism) in Lysobacter daejeonensis GH1-9.
